MapMan bin: RNA processing > RNA homeostasis > mRNA deadenylation-dependent decay > mRNA deadenylation > CCR4-NOT complex > component NOT3/5
Species: Marchantia polymorpha
Database: MapMan bin assignment (MapMan store resource 538)
Identifier: 16.4.3.1.2.5
Parent bin: RNA processing > RNA homeostasis > mRNA deadenylation-dependent decay > mRNA deadenylation > CCR4-NOT complex

Genes assigned to this bin (2):
- mapoly0036s0115
- mapoly0027s0010
